MapMan bin: Phytohormone action > ethylene > perception and signal transduction > signal transducer EIN2 kinase (CTR1)
Species: Trochodendron aralioides
Database: MapMan bin assignment (PLAZA 5.0)
Identifier: 11.5.2.5
Parent bin: Phytohormone action > ethylene > perception and signal transduction

Genes assigned to this bin (3):
- TAR369G0373
- TAR623G0907
- TAR633G1380
